EMBL GEMs Corynebacterium flavescens OJ8, a genome-scale metabolic model of Corynebacterium flavescens OJ8: subsystems with one or two reactions
The model file names no subsystems; reactions are grouped by the subsystem or pathway that their identifiers have in BiGG, VMH, KEGG or MetaCyc, so a group may be only a fragment of its pathway.

Aromatic Acid Breakdown
1. HPA permease (3HOXPACt2pp)
   H+ [periplasm] + 3 Hydroxyphenylacetic acid [periplasm] → H+ [cytosol] + 3 Hydroxyphenylacetic acid [cytosol]
   Genes: CFLV_RS01220 or CFLV_RS11850
2. HPA monooxygenase (3HPAOX), EC 1.14.14.9
   H+ + Nicotinamide adenine dinucleotide - reduced + O2 + 3 Hydroxyphenylacetic acid → H2O + Nicotinamide adenine dinucleotide + 3-4-Dihydroxyphenylacetate  (cytosol)
   Genes: WP_075729787.1 and thiM

Benzoate degradation
1. 3-oxoadipyl-CoA thiolase (3OXCOAT), EC 2.3.1.174
   Coenzyme A + 3-Oxoadipyl-CoA → Acetyl-CoA + Succinyl-CoA  (cytosol)
   Genes: CFLV_RS03095 or CFLV_RS12290

Urea cycle and metabolism of amino groups
1. 4-Aminobutyraldehyde:NAD+ oxidoreductase (4ABUTD), EC 1.2.1.3
   4-Aminobutanal + H2O + Nicotinamide adenine dinucleotide phosphate → 4-Aminobutanoate + 2 H+ + Nicotinamide adenine dinucleotide phosphate - reduced  (cytosol)
   Genes: exaC

Aminosugars metabolism
1. Phosphoacetylglucosamine mutase (ACGAMPM), EC 5.4.2.3
   N-Acetyl-D-glucosamine 6-phosphate ⇌ N-Acetyl-D-glucosamine 1-phosphate  (cytosol)
   Genes: glmM

Carbohydrate Metabolism
1. Acetolactate decarboxylase (ACLDC), EC 4.1.1.5
   (S)-2-Acetolactate + H+ → CO2 + R Acetoin  (cytosol)
   Genes: budA

Lipids
1. Acyl CoA dehydrogenase  2 methylbutnoyl CoA (ACOAD20), EC 1.3.99.2
   O2 + 2 2-Methylbutanoyl-CoA → 2 H2O + 2 Trans-2-Methylbut-2-enoyl-CoA  (cytosol)

Nucleotide Metabolism
1. Adenylate kinase (Inorganic triphosphate) (ADK2), EC 2.7.4.3
   AMP + Inorganic triphosphate ⇌ ADP + Diphosphate  (cytosol)
   Genes: CFLV_RS02330
2. CTP synthase  NH3 (CTPS1), EC 6.3.4.2
   ATP + Ammonium + UTP → ADP + CTP + 2 H+ + Phosphate  (cytosol)
   Genes: pyrG

Coenzymes and prosthetic groups
1. 4 amino 5 hydroxymethyl 2 methylpyrimidine synthetase (AHMMPS_1)
   5-amino-1-(5-phospho-D-ribosyl)imidazole + H2O → 4-Amino-5-hydroxymethyl-2-methylpyrimidine + Glycolaldehyde + 0.5 O2 + Phosphate  (cytosol)
   Genes: thiC

IMP Biosynthesis
1. Phosphoribosylaminoimidazole carboxylase (AIRCr), EC 4.1.1.21
   5-amino-1-(5-phospho-D-ribosyl)imidazole + CO2 ⇌ 5-amino-1-(5-phospho-D-ribosyl)imidazole-4-carboxylate + H+  (cytosol)
   Genes: (purE and CFLV_RS03005) or (CFLV_RS03370 and CFLV_RS03005)

Purine metabolism
1. Allantoin transport in via proton symport (ALLTNt2r)
   Allantoin [extracellular space] + H+ [extracellular space] ⇌ Allantoin [cytosol] + H+ [cytosol]
   Genes: CFLV_RS09670
2. Nucleoside diphosphate kinase  ATPIDP (NDPK9), EC 2.7.4.6
   ATP + IDP → ADP + ITP  (cytosol)
   Genes: ndk

Ubiquinone Biosynthesis
1. S-adenosylmethione:2-demthylmenaquinone methyltransferase (menaquinone 8) (AMMQT8)
   2-Demethylmenaquinone 8 + S-Adenosyl-L-methionine + H+ → S-Adenosyl-L-homocysteine + Menaquinol 8  (cytosol)
   Genes: CFLV_RS01930

beta-Alanine metabolism
1. B alanine pyruvate aminotransferase (APATr), EC 2.6.1.18
   Beta-Alanine + Pyruvate ⇌ L-Alanine + Malonate semialdehyde  (cytosol)

Glycine, serine and threonine metabolism
1. Betaine-aldehyde dehydrogenase (BETALDHx), EC 1.2.1.8
   Betaine aldehyde + H2O + Nicotinamide adenine dinucleotide → Glycine betaine + 2 H+ + Nicotinamide adenine dinucleotide - reduced  (cytosol)
   Genes: CFLV_RS00805
2. Glycine-cleavage complex (GCCa), EC 1.4.4.2
   Glycine + H+ + Lipoylprotein → CO2 + S Aminomethyldihydrolipoylprotein  (cytosol)
   Genes: gcvP

Alternate Carbon and Nitrogen source, Amines and Polyamines Metabolism
1. Betaine-aldehyde dehydrogenase (BETALDHy), EC 1.2.1.8
   Betaine aldehyde + H2O + Nicotinamide adenine dinucleotide phosphate → Glycine betaine + 2 H+ + Nicotinamide adenine dinucleotide phosphate - reduced  (cytosol)
   Genes: CFLV_RS00805

Other Amino Acid Metabolism
1. Choline dehydrogenase (CHOLD), EC 1.1.1.1
   Choline + Nicotinamide adenine dinucleotide → Betaine aldehyde + H+ + Nicotinamide adenine dinucleotide - reduced  (cytosol)
   Genes: CFLV_RS12560 or betA

Pyrimidine metabolism
1. DCTP deaminase (DCTPD2), EC 3.5.4.13
   CTP + H+ + H2O → Ammonium + UTP  (cytosol)
   Genes: dcd
2. Pyruvate kinase(5) (PYK5), EC 2.7.1.40
   H+ + IDP + Phosphoenolpyruvate → ITP + Pyruvate  (cytosol)
   Genes: CFLV_RS02670

Secondary transporters
1. 2-dehydro-3-deoxy-D-gluconate transport via proton symport, reversible (DDGLCNt2r)
   2-Dehydro-3-deoxy-D-gluconate [extracellular space] + H+ [extracellular space] ⇌ 2-Dehydro-3-deoxy-D-gluconate [cytosol] + H+ [cytosol]

Folate biosynthesis
1. Dihydroneopterin aldolase (DHNPA_1)
   Dihydroneopterin → Glycolaldehyde + 2 Amino 4 hydroxy 6 hydroxymethyl 7 8 dihydropteridine  (cytosol)
2. PABB, EC 2.6.1.85
   Chorismate + Ammonium → 4-amino-4-deoxychorismate + H2O  (cytosol)

UTP/CTP de novo Synthesis
1. DHORD3, EC 1.3.3.1
   (S)-Dihydroorotate + Menaquinone 6 ⇌ Orotate + Menaquinol 6  (cytosol)
   Genes: CFLV_RS06405

Riboflavin metabolism
1. GTP cyclohydrolase II (GTPCII)
   GTP + 3 H2O → Formate + 2 H+ + Diphosphate + 2 5 Diamino 6 hydroxy 4 5 phosphoribosylamino pyrimidine  (cytosol)
   Genes: CFLV_RS06665
2. Diaminohydroxyphosphoribosylaminopyrimidine deaminase (DHPPDA)
   H+ + H2O + 2 5 Diamino 6 hydroxy 4 5 phosphoribosylamino pyrimidine → 5-Amino-6-(5'-phosphoribosylamino)uracil + Ammonium  (cytosol)
   Genes: ribD

Pyrimidine catabolism
1. Dihydrouracil dehydrogenase (NADP) (DURAD), EC 1.3.1.2
   5,6-dihydrouracil + Nicotinamide adenine dinucleotide phosphate ⇌ H+ + Nicotinamide adenine dinucleotide phosphate - reduced + Uracil  (cytosol)
   Genes: preA

Fatty Acid Degradation
1. Fatty acid  CoA ligase  tetradecanoate (FACOAL140)
   ATP + Coenzyme A + Tetradecanoate (n-C14:0) → AMP + Diphosphate + Tetradecanoyl-CoA (n-C14:0CoA)  (cytosol)
   Genes: CFLV_RS01560 or CFLV_RS01700

Energy Metabolism
1. Menaquinone:FAD oxidoreductase (FADMQOR)
   Flavin adenine dinucleotide reduced + Menaquinone 8 → Flavin adenine dinucleotide oxidized + Menaquinol 8  (cytosol)
   Genes: CFLV_RS05205 and CFLV_RS05210 and CFLV_RS11505
2. NAD:FAD oxidoreductase (NADFADOR)
   Flavin adenine dinucleotide reduced + 2 Nicotinamide adenine dinucleotide + Ferredoxin (reduced form 4:2) ⇌ Flavin adenine dinucleotide oxidized + 2 Nicotinamide adenine dinucleotide - reduced + Ferredoxin (oxidized form 4:2)  (cytosol)
   Genes: CFLV_RS05205 and CFLV_RS05210

Fatty Acid Metabolism
1. Fatty acid oxidation (tetradecanoate) (FAO1)
   ATP + 7 Coenzyme A + 6 Flavin adenine dinucleotide oxidized + 6 H2O + 6 Nicotinamide adenine dinucleotide + Tetradecanoate (n-C14:0) → 7 Acetyl-CoA + AMP + 6 Flavin adenine dinucleotide reduced + 6 H+ + 6 Nicotinamide adenine dinucleotide - reduced + Diphosphate  (cytosol)

Fatty acid synthesis
1. Fatty acid biosynthesis (n-C14:0) (FASC140ACP)
   Dodecanoyl-ACP (n-C12:0ACP) + 3 H+ + Malonyl-[acyl-carrier protein] + 2 Nicotinamide adenine dinucleotide phosphate - reduced → Acyl carrier protein + CO2 + H2O + Myristoyl-ACP (n-C14:0ACP) + 2 Nicotinamide adenine dinucleotide phosphate  (cytosol)

Central Metabolism
1. Fumarate reductase / succinate dehydrogenase (irreversible) (periplasmic, membrane potential dissipating) (FRD2rpp)
   Menaquinone 8 [cytosol] + Succinate [cytosol] + 2 H+ [periplasm] → Fumarate [cytosol] + 2 H+ [cytosol] + Menaquinol 8 [cytosol]
   Genes: CFLV_RS01625 and CFLV_RS01630 and CFLV_RS01635
2. Gamma-hydroxybutyrate dehydrogenase (NADPH) (GHBDHy), EC 1.1.1.-, 1.1.1.
   H+ + Nicotinamide adenine dinucleotide phosphate - reduced + Succinic semialdehyde ⇌ Gamma-hydroxybutyrate + Nicotinamide adenine dinucleotide phosphate  (cytosol)
   Genes: CFLV_RS01820

One carbon pool by folate
1. Glycine cleavage complex (GCCb), EC 2.1.2.10
   5,6,7,8-Tetrahydrofolate + S Aminomethyldihydrolipoylprotein → 5,10-Methylenetetrahydrofolate + Ammonium + Dihydrolipolprotein  (cytosol)
   Genes: gcvT

Putative Transporters
1. D-glucarate transport via proton symport, reversible (GLCRt2r)
   D-Glucarate [extracellular space] + H+ [extracellular space] ⇌ D-Glucarate [cytosol] + H+ [cytosol]
2. 3-hydroxycinnamic acid transport via proton symport, reversible (HCINNMt2r)
   3-hydroxycinnamic acid [extracellular space] + H+ [extracellular space] ⇌ 3-hydroxycinnamic acid [cytosol] + H+ [cytosol]

Glutamate metabolism
1. Glutamate dehydrogenase (NADP) (GLUDy), EC 1.4.1.4
   L-Glutamate + H2O + Nicotinamide adenine dinucleotide phosphate ⇌ 2-Oxoglutarate + H+ + Nicotinamide adenine dinucleotide phosphate - reduced + Ammonium  (cytosol)
   Genes: gdhA
2. Glutamate synthase (NADPH) (GLUSy), EC 1.4.1.13
   2-Oxoglutarate + L-Glutamine + H+ + Nicotinamide adenine dinucleotide phosphate - reduced → 2 L-Glutamate + Nicotinamide adenine dinucleotide phosphate  (cytosol)
   Genes: gltB and CFLV_RS08505

Glyoxylate and dicarboxylate metabolism
1. Glyoxylate oxidase (GLXO1)
   Glyoxylate + H2O + Nicotinamide adenine dinucleotide → 2 H+ + Nicotinamide adenine dinucleotide - reduced + Oxalate  (cytosol)
   Genes: exaC
2. Serine-glyoxilate aminotransferase (SPT_syn), EC 2.6.1.45
   Glyoxylate + L-Serine ⇌ Glycine + Hydroxypyruvate  (cytosol)

Glycerolipid metabolism
1. D-Glyceraldehyde dehydrogenase (GLYALDDr), EC 1.2.1.3
   D-Glyceraldehyde + H2O + Nicotinamide adenine dinucleotide → (R)-Glycerate + 2 H+ + Nicotinamide adenine dinucleotide - reduced  (cytosol)
   Genes: exaC

Nitrogen metabolism
1. GLYCL 2 (GLYCL_2), EC 2.1.2.10
   CO2 + 5,10-Methylenetetrahydrofolate + Nicotinamide adenine dinucleotide - reduced + Ammonium → Glycine + Nicotinamide adenine dinucleotide + 5,6,7,8-Tetrahydrofolate  (cytosol)
   Genes: gcvT
2. Carboxylic acid dissociation (H2CO3D)
   CO2 + H2O ⇌ Carbonic acid  (cytosol)
   Genes: CFLV_RS10965

Glycine, serine, alanine, and threonine metabolism
1. HSDx, EC 1.1.1.3
   L-Homoserine + Nicotinamide adenine dinucleotide ⇌ L-Aspartate 4-semialdehyde + H+ + Nicotinamide adenine dinucleotide - reduced  (cytosol)
   Genes: CFLV_RS05055
2. Threonine aldolase (THRAi), EC 4.1.2.5
   L-Threonine → Acetaldehyde + Glycine  (cytosol)
   Genes: CFLV_RS02595

Channel-type facilitator
1. Potassium transport out via proton antiport (Kt3r)
   Potassium [cytosol] + H+ [extracellular space] → H+ [cytosol] + Potassium [extracellular space]
   Genes: CFLV_RS11120 or CFLV_RS11125 or CFLV_RS11130

Respiratory chain
1. LDH D1 (LDH_D1)
   D-Lactate + Menaquinone 6 → Pyruvate + Menaquinol 6  (cytosol)
   Genes: CFLV_RS00625

Fructose and mannose metabolism
1. Mannose 1 phosphate guanylyltransferase (MAN1PT), EC 2.7.7.13
   GTP + H+ + D-Mannose 1-phosphate → GDP-D-mannose + Diphosphate  (cytosol)
   Genes: manB

Inositol phosphate metabolism
1. Myo Inositol 1 phosphate synthase (MI1PS), EC 5.5.1.4
   D-Glucose 6-phosphate → 1D-myo-Inositol 1-phosphate  (cytosol)
   Genes: CFLV_RS12175

1 2 Propanediol Catabolism
1. Methylmalonate-semialdehyde dehydrogenase (propanol) (MMSAD2), EC 1.2.1.87
   Coenzyme A + Nicotinamide adenine dinucleotide + Propanal ⇌ H+ + Nicotinamide adenine dinucleotide - reduced + Propanoyl-CoA  (cytosol)
   Genes: WP_084559103.1

Inositol Metabolism
1. Methylmalonate-semialdehyde dehydrogenase (malonic semialdehyde) (MMSAD3), EC 1.2.1.27
   Coenzyme A + Malonate semialdehyde + Nicotinamide adenine dinucleotide → Acetyl-CoA + CO2 + Nicotinamide adenine dinucleotide - reduced  (cytosol)
   Genes: WP_084559103.1

Nicotinate and nicotinamide metabolism
1. NAPRTase (NAPRT), EC 2.4.2.11
   H+ + Nicotinate + 5-Phospho-alpha-D-ribose 1-diphosphate → Nicotinate D-ribonucleotide + Diphosphate  (cytosol)
   Genes: WP_084559272.1

Other
1. Ammomnium proton dissociation (NH3c)
   H+ + Ammonia ⇌ Ammonium  (cytosol)
   Genes: none (spontaneous)

Biomass and maintenance functions
1. Nucleoside-triphosphatase (ATP) (NTP1), EC 3.6.4.9
   ATP + H2O → ADP + H+ + Phosphate  (cytosol)
   Genes: rsgA or arc or dnaK
2. ATP maintenance requirement (ATPM), EC 3.6.1.15, 3.6.1.3, 3.6.1.5
   ATP + H2O → ADP + H+ + Phosphate  (cytosol)
   Genes: none (spontaneous)

Gluconeogenesis
1. Pyruvate dehydrogenase (lipoamide) (PDHa), EC 1.2.4.1
   H+ + Pyruvate + Lipoamide → CO2 + S-Acetyldihydrolipoamide  (cytosol)
   Genes: lpdA
2. Pyruvate dehydrogenase (dihydrolipoamide) reversible (PDHbr), EC 2.3.1.12
   Coenzyme A + S-Acetyldihydrolipoamide ⇌ Acetyl-CoA + Dihydrolipoamide  (cytosol)

Respiration
1. Polyphosphate kinase (PPK2r)
   ATP + Diphosphate → ADP + Inorganic triphosphate  (cytosol)
   Genes: ppk2
2. Polyphosphate kinase (PPKr)
   ATP + Phosphate → ADP + Diphosphate  (cytosol)
   Genes: ppk2

CoA Biosynthesis
1. 4'-Phosphopantothenate:L-cysteine ligase (PPNCL3), EC 6.3.2.5
   D-4'-Phosphopantothenate + ATP + L-Cysteine → N-((R)-4-Phosphopantothenoyl)-L-cysteine + AMP + H+ + Diphosphate  (cytosol)
   Genes: coaBC

ATP-driven transport
1. Raffinose transport via ABC system (import) (RAFFabc)
   ATP [cytosol] + H2O [cytosol] + Raffinose [extracellular space] → ADP [cytosol] + H+ [cytosol] + Phosphate [cytosol] + Raffinose [cytosol]

Raffinose Metabolism
1. Raffinose hydrolyzing enzyme (RAFH), EC 3.2.1.26
   H2O + Raffinose → D-Fructose + Melibiose  (cytosol)
   Genes: WP_084559113.1

Amino acids and related molecules
1. 5 deoxyribos 5 ylhomocysteinase (RHCYS), EC 4.4.1.21
   H2O + S-Ribosyl-L-homocysteine → L-Homocysteine + D-Ribose  (cytosol)

Nucleotides
1. Sulfate adenylyltransferase (SADT), EC 2.7.7.4
   ATP + H+ + Sulfate → Adenosine 5'-phosphosulfate + Diphosphate  (cytosol)
   Genes: CFLV_RS11460 and cysD

Cofactor Metabolism
1. SHCHCS
   Isochorismate + Succinic semialdehyde → 2-Succinyl-6-hydroxy-2,4-cyclohexadiene-1-carboxylate + Pyruvate  (cytosol)
   Genes: menD
2. SHCHF2
   Fe2+ + Sirohydrochlorin 2 → 2 H+ + Siroheme  (cytosol)
   Genes: cobA

Oxidoreduction of electron transfer metabolites
1. Succinyl-coA reductase (NADPH) (SSCOARy), EC 1.2.1.76
   H+ + Nicotinamide adenine dinucleotide phosphate - reduced + Succinyl-CoA ⇌ Coenzyme A + Nicotinamide adenine dinucleotide phosphate + Succinic semialdehyde  (cytosol)
   Genes: CFLV_RS12565

FUM transport
1. Succinate:fumarate antiporter (SUCFUMt)
   Succinate [cytosol] + Fumarate [extracellular space] ⇌ Fumarate [cytosol] + Succinate [extracellular space]
   Genes: dcuC or CFLV_RS06090

Lipopolysaccharide biosynthesis
1. DTDP-4-dehydrorhamnose reductase (TDPDRRr), EC 1.1.1.133
   DTDP-L-rhamnose + Nicotinamide adenine dinucleotide phosphate ⇌ DTDP-4-dehydro-6-deoxy-L-mannose + H+ + Nicotinamide adenine dinucleotide phosphate - reduced  (cytosol)
   Genes: rfbD

Cofactor and Prosthetic Group Metabolism
1. Hydrogen peroxide reductase (thioredoxin) (THIORDXi), EC 1.11.1.16
   Hydrogen peroxide + Reduced thioredoxin → 2 H2O + Oxidized thioredoxin  (cytosol)
   Genes: (bcp and trxA) or (bcp and trxA)

Nucleotide interconversion
1. TMDSf, EC 2.1.1.45
   DUMP + Reduced FMN + 5,10-Methylenetetrahydrofolate → DTMP + FMN + 5,6,7,8-Tetrahydrofolate  (cytosol)

Tryptophan metabolism
1. Tryptophan transaminase (TRPTA), EC 2.6.1.27
   2-Oxoglutarate + L-Tryptophan ⇌ L-Glutamate + Indolepyruvate  (cytosol)
   Genes: CFLV_RS08995 or CFLV_RS10185